Organism: Physcomitrium patens
Source: MapMan bin assignment (PLAZA 5.0)

Component COG1 (3):
- LOC112273960 (conserved oligomeric Golgi complex subunit 1)
- Pp3c18_6580
- Pp3c22_14630

Component COG2 (2):
LOC112291679 LOC112294629

Component COG3 (2):
- LOC112287905 (conserved oligomeric Golgi complex subunit 3)
- LOC112290938 (conserved oligomeric Golgi complex subunit 3)

Component COG4 (1):
- LOC112294531 (conserved oligomeric Golgi complex subunit 4)

Component COG5 (2):
LOC112287889 LOC112291577

Component COG6 (1):
- LOC112278980 (conserved oligomeric Golgi complex subunit 6)

Component COG7 (1):
- Pp3c7_60

Component COG8 (2):
- LOC112293222 (conserved oligomeric Golgi complex subunit 8)
- LOC112287993 (conserved oligomeric Golgi complex subunit 8)

MapMan bin: Vesicle trafficking > Golgi-ER retrograde trafficking > vesicle tethering > COG tethering complex
Identifier: 22.2.3.1
Parent bin: Vesicle trafficking > Golgi-ER retrograde trafficking > vesicle tethering
Child terms with annotated genes: Vesicle trafficking > Golgi-ER retrograde trafficking > vesicle tethering > COG tethering complex > component COG1 (3); Vesicle trafficking > Golgi-ER retrograde trafficking > vesicle tethering > COG tethering complex > component COG2 (2); Vesicle trafficking > Golgi-ER retrograde trafficking > vesicle tethering > COG tethering complex > component COG3 (2); Vesicle trafficking > Golgi-ER retrograde trafficking > vesicle tethering > COG tethering complex > component COG4 (1); Vesicle trafficking > Golgi-ER retrograde trafficking > vesicle tethering > COG tethering complex > component COG5 (2); Vesicle trafficking > Golgi-ER retrograde trafficking > vesicle tethering > COG tethering complex > component COG6 (1); Vesicle trafficking > Golgi-ER retrograde trafficking > vesicle tethering > COG tethering complex > component COG7 (1); Vesicle trafficking > Golgi-ER retrograde trafficking > vesicle tethering > COG tethering complex > component COG8 (2)
